Glycine biosynthesis in Asticcacaulis excentricus CB 48

Class: Amino-acid biosynthesis. Proteins placed by automatic annotation (unreviewed entries).

Sub-pathway: glycine from L-serine
Step 1 of 1: glycine hydroxymethyltransferase (EC 2.1.2.1). Genes: glyA (Astex_2943, E8RSV9)
  (6R)-5,10-methylene-5,6,7,8-tetrahydrofolate + glycine + H2O = (6S)-5,6,7,8-tetrahydrofolate + L-serine [RHEA:15481]
